KEGG_MOLYBDOPTERIN_MOLYBDOTRANSFERASE
Populus trichocarpa, PlantGSEA

molybdopterin molybdotransferase

Genes (1):
- Potri.009G156400
